Organism: Chlamydomonas reinhardtii
Source: MapMan bin assignment (MapMan 3, JGI v5.5)

Genes assigned to this bin (7):
- CHLRE_09g405400v5 (uncharacterized protein)
- CHLRE_12g502750v5 (uncharacterized protein)
- CHLRE_12g523150v5 (uncharacterized protein)
- CHLRE_13g576350v5 (uncharacterized protein)
- CHLRE_16g671750v5 (uncharacterized protein)
- CHLRE_16g672600v5 (uncharacterized protein)
- CHLRE_17g711950v5 (uncharacterized protein)

MapMan bin: protein > folding > prefoldin and trigger factor
Identifier: 29.6.1
Parent bin: protein > folding
